Organism: Amphiprion percula. Proteins placed by automatic annotation (unreviewed entries).

Sub-pathway: D-ribose 5-phosphate from beta-D-ribopyranose
Step 2 of 2: ribokinase (EC 2.7.1.15). Genes: RBKS (A0A3P8U7L2)
  D-ribose + ATP = D-ribose 5-phosphate + ADP + H(+) [RHEA:13697]

Pathway: D-ribose degradation (carbohydrate metabolism) in Amphiprion percula.
